Organism: Bos taurus

Receptors in cell-cell communication lists:
- ADGRG1: listed by ConnectomeDB2025; inferred from the human pair; PMID 21768377
- DDR1: listed by ConnectomeDB2025; inferred from the human pair; PMID 9659900
- DDR2: listed by ConnectomeDB2025; inferred from the human pair; PMID 9659900
- ITGA1: listed by ConnectomeDB2025; inferred from the human pair; PMID 16043429
- ITGA2 (Integrin alpha-2 (Fragment)): listed by ConnectomeDB2025; inferred from the human pair; PMID 14970208, 16043429, 33026975
- ITGB1 (Integrin beta-1): listed by ConnectomeDB2025; inferred from the human pair; PMID 14970208
- LAIR1: listed by ConnectomeDB2025; inferred from the human pair; PMID 16754721
- OSCAR: listed by ConnectomeDB2025; inferred from the human pair; PMID 21841309

Ligand: COL3A1
Protein name: Collagen alpha-1(III) chain